Lysine biosynthesis II

Organism: Oryza glaberrima
Source: Plant Reactome R-OGL-1119283; GO: obsolete L-lysine biosynthetic process via diaminopimelate and L-2-acetamido-6-oxoheptanedioate (GO:0033360)

Inferred computationally, by protein orthology, from the curated rice pathway; names of forms and residue numbers follow that pathway's proteins.

Part of: Amino acid biosynthesis

Steps, following the curated links (steps without a link are placed after those that make their inputs):

Reaction 1: aspartate kinase
Inputs: L-Asp + ATP
Outputs: L-aspartyl-4-phosphate + ADP
Location: cytosol
Catalyst: aspartate kinase, aspartate kinase activity (EC 2.7.2.4)
Where:
  L-Asp = L-aspartate(1-)
  L-aspartyl-4-phosphate = 4-phospho-L-aspartic acid
  aspartate kinase = any of LOC127767834, LOC127782053, ORGLA01G0363400, LOC127779650, LOC127783943
Next: step 2
Leads on, in another pathway, to: aspartate-semialdehyde dehydrogenase plastidic (in Lysine biosynthesis VI)

Reaction 2: aspartate-semialdehyde dehydrogenase
Inputs: L-aspartyl-4-phosphate + NADPH + H+
Outputs: L-aspartate-semialdehyde + NADP+ + Pi
Location: cytosol
Catalyst: aspartate-semialdehyde dehydrogenase, aspartate-semialdehyde dehydrogenase (NADP+) activity (EC 1.2.1.11)
Where:
  L-aspartate-semialdehyde = L-aspartic 4-semialdehyde
  aspartate-semialdehyde dehydrogenase = any of LOC127768916, LOC127765287
Next: step 3
Leads on, in another pathway, to: homoserine dehydrogenase (in Homoserine biosynthesis)

Reaction 3: dihydrodipicolinate synthase
Inputs: L-aspartate-semialdehyde + PYR
Outputs: L-2,3-dihydrodipicolinate + 2 H2O
Location: cytosol
Catalyst: dihydrodipicolinate synthase, 4-hydroxy-tetrahydrodipicolinate synthase activity (EC 4.3.3.7)
Where:
  PYR = pyruvate
  L-2,3-dihydrodipicolinate = (S)-2,3-dihydrodipicolinic acid
  dihydrodipicolinate synthase = any of ORGLA04G0194600, LOC127770003
Next: step 4
Leads on, in another pathway, to: dihydrodipicolinate reductase plastidic (in Lysine biosynthesis VI)

Reaction 4: dihydrodipicolinate reductase
Inputs: L-2,3-dihydrodipicolinate + NAD(P)H + H+
Outputs: tetrahydrodipicolinate + NAD(P)+
Location: cytosol
Catalyst: dihydrodipicolinate reductase, 4-hydroxy-tetrahydrodipicolinate reductase activity (EC 1.17.1.8)
Where:
  NAD(P)H = any of NADH, NADPH
  tetrahydrodipicolinate = (S)-2,3,4,5-tetrahydrodipicolinate(2-)
  NAD(P)+ = any of NAD+, NADP+
  dihydrodipicolinate reductase = any of ORGLA03G0011100, LOC127768916, Homologues of dihydrodipicolinate reductase (LOC_OS02G24020.1), ORGLA08G0212800, LOC127769978, LOC127763050, LOC127775543, LOC127768993, LOC127763583, LOC127765767, ORGLA08G0010000
  Homologues of dihydrodipicolinate reductase (LOC_OS02G24020.1) = any of LOC127764206
Leads on, in another pathway, to: diaminopimelate aminotransferase plastidic (in Lysine biosynthesis VI)

Reaction 5: diaminopimelate decarboxylase
Inputs: meso-diaminopimelate
Outputs: CO2 + L-Lys
Location: cytosol
Catalyst: ORGLA02G0131600, diaminopimelate decarboxylase activity (EC 4.1.1.20)
Where:
  meso-diaminopimelate = meso-2,6-diaminopimelic acid
  L-Lys = L-lysinium(1+)

Genes (20): LOC127763050, LOC127763583, LOC127764206, LOC127765287, LOC127765767, LOC127767834, LOC127768916, LOC127768993, LOC127769978, LOC127770003, LOC127775543, LOC127779650, LOC127782053, LOC127783943, ORGLA01G0363400, ORGLA02G0131600, ORGLA03G0011100, ORGLA04G0194600, ORGLA08G0010000, ORGLA08G0212800